Organism: Bifidobacterium bombi DSM 19703. Proteins placed by automatic annotation (unreviewed entries).

Member: glucosamine-1-phosphate N-acetyltransferase (EC 2.3.1.157); UDP-N-acetylglucosamine diphosphorylase (EC 2.7.7.23). Genes: glmU (BBOMB_0141, A0A080N5N5)
  alpha-D-glucosamine 1-phosphate + acetyl-CoA = N-acetyl-alpha-D-glucosamine 1-phosphate + CoA + H(+) [RHEA:13725]
  N-acetyl-alpha-D-glucosamine 1-phosphate + UTP + H(+) = UDP-N-acetyl-alpha-D-glucosamine + diphosphate [RHEA:13509]

Pathway: LPS lipid A biosynthesis (bacterial outer membrane biogenesis) in Bifidobacterium bombi DSM 19703.
